One subsystem of EMBL GEMs Magnetococcus marinus MC 1, a genome-scale metabolic model of Magnetococcus marinus MC 1: 9 reactions and 6 genes.
The model file names no subsystems; reactions are grouped by the subsystem or pathway that their identifiers have in BiGG, VMH, KEGG or MetaCyc, so a group may be only a fragment of its pathway.

1. Acyl Carrier Protein Synthase, EC 3.6.1.-
   CoA + H2O => 2 H+ + Pantetheine 4'-phosphate + Adenosine 3',5'-bisphosphate  (cytosol)
   Genes: WP_081436291.1

2. Hydroxymethylpyrimidine kinase (CTP)
   4-Amino-5-hydroxymethyl-2-methylpyrimidine + CTP => 4-Amino-2-methyl-5-phosphomethylpyrimidine + CDP + H+  (cytosol)
   Genes: WP_011711717.1

3. Hydroxymethylpyrimidine kinase (UTP)
   4-Amino-5-hydroxymethyl-2-methylpyrimidine + UTP => 4-Amino-2-methyl-5-phosphomethylpyrimidine + H+ + UDP  (cytosol)
   Genes: WP_011711717.1

4. Hydroxymethylpyrimidine kinase (GTP)
   4-Amino-5-hydroxymethyl-2-methylpyrimidine + GTP => 4-Amino-2-methyl-5-phosphomethylpyrimidine + GDP + H+  (cytosol)
   Genes: WP_011711717.1

5. 5,10-methylenetetrahydrofolate reductase (FADH2), EC 1.7.99.5
   FADH2 + H+ + 5,10-Methylenetetrahydrofolate => 5-Methyltetrahydrofolate + FAD  (cytosol)

6. Phosphopantothenate-cysteine ligase, EC 6.3.2.5
   D-4'-Phosphopantothenate + CTP + L-Cysteine => N-((R)-4-Phosphopantothenoyl)-L-cysteine + CDP + H+ + Phosphate  (cytosol)
   Genes: WP_011714963.1

7. Oxygen Independent coproporphyrinogen-III oxidase
   2 S-Adenosyl-L-methionine + Coproporphyrinogen III + 2 NADPH + 2 Ferredoxin (oxidized form 4:2) => 2 CO2 + 2 5'-Deoxyadenosine + 2 H+ + 2 L-Methionine + 2 NADP+ + Protoporphyrinogen IX + 2 Ferredoxin (reduced form 4:2)  (cytosol)
   Genes: WP_011711755.1

8. 2C-methyl-D-erythritol 2,4 cyclodiphosphate dehydratase
   2-C-methyl-D-erythritol 2,4-cyclodiphosphate + H+ + Ferredoxin (reduced form 4:2) => 1-hydroxy-2-methyl-2-(E)-butenyl 4-diphosphate + H2O + Ferredoxin (oxidized form 4:2)  (cytosol)
   Genes: WP_011715132.1

9. Protoporphyrinogen oxidase (anaerobic, FAD)
   3 FAD + Protoporphyrinogen IX => 3 FADH2 + Protoporphyrin  (cytosol)
   Genes: WP_011711730.1

Subsystem: Vitamins and Cofactor Biosynthesis